Organism: Mycobacterium paraffinicum. Proteins placed by automatic annotation (unreviewed entries).

Sub-pathway: selenocysteinyl-tRNA(Sec) from L-seryl-tRNA(Sec) (bacterial route)
Step 1 of 1: L-seryl-tRNA(Sec) selenium transferase (EC 2.9.1.1). Genes: selA (BRW65_04240, A0A1Q4I1B3)
  L-seryl-tRNA(Sec) + selenophosphate + H(+) = L-selenocysteinyl-tRNA(Sec) + phosphate [RHEA:22728]

Pathway: selenocysteinyl-tRNA(Sec) biosynthesis (aminoacyl-trna biosynthesis) in Mycobacterium paraffinicum.
